Type IX secretion/gliding motility system in Mucinivorans hirudinis

Genome GCA_000723505.1 (Bacteroidota); 2 of 17 orthologous groups present.

- PorT, Type IX secretion system outer membrane porin PorT/SprT, contains beta-barrel domain (COG6069): BN938_0007 (CDN30114.1, 184 aa), BN938_0820 (CDN30921.1, 205 aa), BN938_1053 (CDN31150.1, 240 aa), BN938_1178 (CDN31272.1, 203 aa), BN938_1370 (CDN31457.1, 476 aa), BN938_1902 (CDN31981.1, 200 aa), BN938_1970 (CDN32047.1, 392 aa), BN938_2146 (CDN32219.1, 202 aa), BN938_2173 (CDN32246.1, 191 aa)
- PorX, Response regulator PorX of type IX secretion system, combines REC and PglZ domains (COG6076): BN938_1265 (CDN31358.1, 518 aa)
Not found in this genome: PorK (COG6063), PorL (COG6064), PorM (COG6065), PorN (COG6066), PorP (COG6067), PorQ (COG6068), PorU (COG6070), PorV (COG6071), PorW (COG6072), Plug (COG6074), SprA (COG6073), SprB (COG6075), CTD-A (COG6083), CTD-B (COG6085), CTD-C (COG6086)
